Organism: Pogonomyrmex barbatus. Proteins placed by automatic annotation (unreviewed entries).

Sub-pathway: 5,6,7,8-tetrahydrofolate from 7,8-dihydrofolate
Step 1 of 1: dihydrofolate reductase (EC 1.5.1.3). Genes: LOC105433455 (A0A6I9XM97)
  (6S)-5,6,7,8-tetrahydrofolate + NADP(+) = 7,8-dihydrofolate + NADPH + H(+) [RHEA:15009]

Pathway: tetrahydrofolate biosynthesis (cofactor biosynthesis) in Pogonomyrmex barbatus.
